Organism: Granulicella pectinivorans. Proteins placed by automatic annotation (unreviewed entries).

Sub-pathway: L-homocysteine from S-adenosyl-L-homocysteine
Step 1 of 1: adenosylhomocysteinase (EC 3.13.2.1). Genes: ahcY (SAMN05421771_0339, A0A1I6L6I6)
  S-adenosyl-L-homocysteine + H2O = L-homocysteine + adenosine [RHEA:21708]

Pathway: L-homocysteine biosynthesis (amino-acid biosynthesis) in Granulicella pectinivorans.
